Pyridoxal 5'-phosphate salvage in Oceanisphaera profunda

Class: Cofactor metabolism. Proteins placed by automatic annotation (unreviewed entries).

Sub-pathway: pyridoxal 5'-phosphate from pyridoxine 5'-phosphate
Step 1 of 1: pyridoxal 5'-phosphate synthase (EC 1.4.3.5). Genes: pdxH (CBP31_03635, A0A1Y0D3Z6)
  pyridoxine 5'-phosphate + O2 = pyridoxal 5'-phosphate + H2O2 [RHEA:15149]
  pyridoxamine 5'-phosphate + O2 + H2O = pyridoxal 5'-phosphate + H2O2 + NH4(+) [RHEA:15817]
